Organism: Micromonospora polyrhachis. Proteins placed by automatic annotation (unreviewed entries).

Member: phosphoenolpyruvate carboxykinase (GTP) (EC 4.1.1.32). Genes: pckG (FHR38_003728, A0A7W7SS71)
  oxaloacetate + GTP = phosphoenolpyruvate + GDP + CO2 [RHEA:10388]
Member: fructose-bisphosphatase (EC 3.1.3.11). Genes: FHR38_003741 (A0A7W7SS88)
  beta-D-fructose 1,6-bisphosphate + H2O = beta-D-fructose 6-phosphate + phosphate [RHEA:11064]
Member: triose-phosphate isomerase (EC 5.3.1.1). Genes: tpiA (FHR38_005199, A0A7W7SVQ4)
  D-glyceraldehyde 3-phosphate = dihydroxyacetone phosphate [RHEA:18585]

Pathway: gluconeogenesis (carbohydrate biosynthesis) in Micromonospora polyrhachis.
